UMP biosynthesis via de novo pathway in Spongiivirga citrea

Class: Pyrimidine metabolism. Proteins placed by automatic annotation (unreviewed entries).

Sub-pathway: (S)-dihydroorotate from bicarbonate
Step 1 of 3: carbamoyl-phosphate synthase (glutamine-hydrolyzing) (EC 6.3.5.5); glutaminase (EC 3.5.1.2). Genes: carA (GWK10_03085, A0A6M0CEC1)
  hydrogencarbonate + L-glutamine + 2 ATP + H2O = carbamoyl phosphate + L-glutamate + 2 ADP + phosphate + 2 H(+) [RHEA:18633]
  L-glutamine + H2O = L-glutamate + NH4(+) [RHEA:15889]
Step 2 of 3: aspartate carbamoyltransferase (EC 2.1.3.2). Genes: pyrB (GWK10_10615, A0A6M0CIE0)
  carbamoyl phosphate + L-aspartate = N-carbamoyl-L-aspartate + phosphate + H(+) [RHEA:20013]

Sub-pathway: orotate from (S)-dihydroorotate (quinone route)
Step 1 of 1: dihydroorotate dehydrogenase (quinone) (EC 1.3.5.2). Genes: pyrD (GWK10_02450, A0A6M0CQ40)
  (S)-dihydroorotate + a quinone = orotate + a quinol [RHEA:30187]

Sub-pathway: UMP from orotate
Step 1 of 2: orotate phosphoribosyltransferase (EC 2.4.2.10). Genes: pyrE (GWK10_14370, A0A6M0CQS0)
  orotidine 5'-phosphate + diphosphate = orotate + 5-phospho-alpha-D-ribose 1-diphosphate [RHEA:10380]
Step 2 of 2: orotidine-5'-phosphate decarboxylase (EC 4.1.1.23). Genes: pyrF (GWK10_01005, A0A6M0CK04)
  orotidine 5'-phosphate + H(+) = UMP + CO2 [RHEA:11596]
